Osmoregulated periplasmic glucan (OPG) biosynthesis in Roseococcus suduntuyensis

Class: Glycan metabolism. Proteins placed by automatic annotation (unreviewed entries).

Other members. Genes: GGQ83_003739 (A0A840AI47)
